Organism: Solanum lycopersicum
Source: MapMan bin assignment (PLAZA 5.0)

Chaperone (2):
LOC101255143, Solyc10g024330.3

MapMan bin: Protein translocation > chloroplast > outer envelope insertion system
Identifier: 23.1.1
Parent bin: Protein translocation > chloroplast
Child terms with annotated genes: Protein translocation > chloroplast > outer envelope insertion system > chaperone (AKR2) (2)
